Organism: Gossypium hirsutum
Source: MapMan bin assignment (PLAZA 5.0)

Component ASH2 (2):
Gohir.A09G112900, Gohir.D09G109400

Component RBL (2):
Gohir.D13G003400, Gohir.A13G003500

Component WDR5 (4):
Gohir.D08G055200, Gohir.D11G212900, Gohir.A08G045160, Gohir.A11G210200

Auxiliary component S2Lb (2):
Gohir.A02G170300 Gohir.D03G009700

MapMan bin: Chromatin organisation > post-translational histone modification > histone lysine methylation > COMPASS histone trimethylation complex
Identifier: 12.3.3.1
Parent bin: Chromatin organisation > post-translational histone modification > histone lysine methylation
Child terms with annotated genes: Chromatin organisation > post-translational histone modification > histone lysine methylation > COMPASS histone trimethylation complex > component ASH2 (2); Chromatin organisation > post-translational histone modification > histone lysine methylation > COMPASS histone trimethylation complex > component RBL (2); Chromatin organisation > post-translational histone modification > histone lysine methylation > COMPASS histone trimethylation complex > component WDR5 (4); Chromatin organisation > post-translational histone modification > histone lysine methylation > COMPASS histone trimethylation complex > auxiliary component S2Lb (2)
